L-histidine biosynthesis in Streptosporangium saharense

Class: Amino-acid biosynthesis. Proteins placed by automatic annotation (unreviewed entries).

Sub-pathway: L-histidine from 5-phospho-alpha-D-ribose 1-diphosphate
Step 1 of 9: ATP phosphoribosyltransferase (EC 2.4.2.17). Genes: hisG (FHS44_006646, A0A7W7QTL2)
  1-(5-phospho-beta-D-ribosyl)-ATP + diphosphate = 5-phospho-alpha-D-ribose 1-diphosphate + ATP [RHEA:18473]
Step 2 of 9: phosphoribosyl-ATP diphosphatase (EC 3.6.1.31). Genes: hisE (FHS44_006645, A0A7W7QTH4)
  1-(5-phospho-beta-D-ribosyl)-ATP + H2O = 1-(5-phospho-beta-D-ribosyl)-5'-AMP + diphosphate + H(+) [RHEA:22828]
Step 3 of 9: phosphoribosyl-AMP cyclohydrolase (EC 3.5.4.19); phosphoribosyl-ATP diphosphatase (EC 3.6.1.31). Genes: hisI (FHS44_002872, A0A7W7QLH2)
  1-(5-phospho-beta-D-ribosyl)-5'-AMP + H2O = 1-(5-phospho-beta-D-ribosyl)-5-[(5-phospho-beta-D-ribosylamino)methylideneamino]imidazole-4-carboxamide [RHEA:20049]
  1-(5-phospho-beta-D-ribosyl)-ATP + H2O = 1-(5-phospho-beta-D-ribosyl)-5'-AMP + diphosphate + H(+) [RHEA:22828]
Step 4 of 9: 1-(5-phosphoribosyl)-5-[(5-phosphoribosylamino)methylideneamino]imidazole-4-carboxamide isomerase (EC 5.3.1.16). Genes: hisA (FHS44_002891, A0A7W7QMK5)
  1-(5-phospho-beta-D-ribosyl)-5-[(5-phospho-beta-D-ribosylamino)methylideneamino]imidazole-4-carboxamide = 5-[(5-phospho-1-deoxy-D-ribulos-1-ylimino)methylamino]-1-(5-phospho-beta-D-ribosyl)imidazole-4-carboxamide [RHEA:15469]
Step 5 of 9: imidazole glycerol-phosphate synthase (EC 4.3.2.10). Genes: hisF (FHS44_002890, A0A7W7QLH4)
  5-[(5-phospho-1-deoxy-D-ribulos-1-ylimino)methylamino]-1-(5-phospho-beta-D-ribosyl)imidazole-4-carboxamide + L-glutamine = D-erythro-1-(imidazol-4-yl)glycerol 3-phosphate + 5-amino-1-(5-phospho-beta-D-ribosyl)imidazole-4-carboxamide + L-glutamate + H(+) [RHEA:24793]
Step 5 of 9: imidazole glycerol-phosphate synthase (EC 4.3.2.10); glutaminase (EC 3.5.1.2). Genes: hisH (FHS44_002893, A0A7W7VMM9)
  5-[(5-phospho-1-deoxy-D-ribulos-1-ylimino)methylamino]-1-(5-phospho-beta-D-ribosyl)imidazole-4-carboxamide + L-glutamine = D-erythro-1-(imidazol-4-yl)glycerol 3-phosphate + 5-amino-1-(5-phospho-beta-D-ribosyl)imidazole-4-carboxamide + L-glutamate + H(+) [RHEA:24793]
  L-glutamine + H2O = L-glutamate + NH4(+) [RHEA:15889]
Step 6 of 9: imidazoleglycerol-phosphate dehydratase (EC 4.2.1.19). Genes: hisB (FHS44_002895, A0A7W7VN42)
  D-erythro-1-(imidazol-4-yl)glycerol 3-phosphate = 3-(imidazol-4-yl)-2-oxopropyl phosphate + H2O [RHEA:11040]
Step 7 of 9: histidinol-phosphate transaminase (EC 2.6.1.9). Genes: hisC (FHS44_002896, A0A7W7VMH3)
  L-histidinol phosphate + 2-oxoglutarate = 3-(imidazol-4-yl)-2-oxopropyl phosphate + L-glutamate [RHEA:23744]
Step 8 of 9: histidinol-phosphatase (EC 3.1.3.15). Genes: FHS44_001914 (A0A7W7QJR3), FHS44_005954 (A0A7W7VQR6)
  L-histidinol phosphate + H2O = L-histidinol + phosphate [RHEA:14465]
Step 9 of 9: histidinol dehydrogenase (EC 1.1.1.23). Genes: hisD (FHS44_002897, A0A7W7QLN0)
  L-histidinol + 2 NAD(+) + H2O = L-histidine + 2 NADH + 3 H(+) [RHEA:20641]
